Ubiquinone biosynthesis in Phycicoccus endophyticus JCM 31784

Genome GCF_014395645.1 (Actinomycetota); 2 of 9 orthologous groups present.

- AarF, Probable protein kinase of UbiI (COG0661): H9L10_RS09195 (WP_205859779.1, 448 aa)
- UbiG, 2-polyprenyl-6-hydroxyphenol methylase (COG2227; EC 2.1.1.222): H9L10_RS01730 (WP_166104575.1, 422 aa), H9L10_RS04790 (WP_262500270.1, 155 aa), H9L10_RS11630 (WP_166104780.1, 463 aa), H9L10_RS12415 (WP_166103013.1, 213 aa)
Not found in this genome: UbiC (COG3161), UbiA (COG0382), UbiD (COG0043), UbiX (COG0163), UbiH (COG0654), COQ7 (COG2941), COQ4 (COG5031)
